Organism: Pilimelia terevasa. Proteins placed by automatic annotation (unreviewed entries).

Sub-pathway: 2-amino-4-hydroxy-6-hydroxymethyl-7,8-dihydropteridine diphosphate from 7,8-dihydroneopterin triphosphate
Step 3 of 4: dihydroneopterin aldolase (EC 4.1.2.25). Genes: folB (GCM10010124_00740, A0A8J3FGZ1)
  7,8-dihydroneopterin = 6-hydroxymethyl-7,8-dihydropterin + glycolaldehyde [RHEA:10540]
Step 4 of 4: 2-amino-4-hydroxy-6-hydroxymethyldihydropteridine diphosphokinase (EC 2.7.6.3). Genes: GCM10010124_00750 (A0A8J3FDM9)
  6-hydroxymethyl-7,8-dihydropterin + ATP = (7,8-dihydropterin-6-yl)methyl diphosphate + AMP + H(+) [RHEA:11412]

Sub-pathway: 7,8-dihydrofolate from 2-amino-4-hydroxy-6-hydroxymethyl-7,8-dihydropteridine diphosphate and 4-aminobenzoate
Step 1 of 2: dihydropteroate synthase (EC 2.5.1.15). Genes: folP (GCM10010124_00730, A0A8J3FF93)
  (7,8-dihydropterin-6-yl)methyl diphosphate + 4-aminobenzoate = 7,8-dihydropteroate + diphosphate [RHEA:19949]

Not placed at a step:
Other members. Genes: GCM10010124_23740 (A0A8J3FKU2)

Pathway: tetrahydrofolate biosynthesis (cofactor biosynthesis) in Pilimelia terevasa.
